Pathway: Phenazine biosynthesis - Rhizorhabdus wittichii RW1
KEGG pathway swi00405
Organism: Rhizorhabdus wittichii RW1 (Prokaryotes > Bacteria > Alphaproteobacteria > Rhizorhabdus)
Genes are placed on KEGG's reference pathway by orthology. The organism may not use every step.
Class: Metabolism > Biosynthesis of other secondary metabolites

Reactions
  (5S,6S)-6-Amino-5-hydroxycyclohexa-1,3-diene-1-carboxylate <=> (1R,6S)-6-Amino-5-oxocyclohex-2-ene-1-carboxylate (R09707, EC 5.3.3.17). Catalysed by trans-2,3-dihydro-3-hydroxyanthranilate isomerase: Swit_2006.
  5-Methylphenazine-1-carboxylate => Pyocyanine. 5-Methylphenazine-1-carboxylate + NADH + Oxygen <=> Pyocyanine + NAD+ + CO2 + H2O (R11346, EC 1.14.13.218). Catalysed by 5-methylphenazine-1-carboxylate 1-monooxygenase: Swit_3061.
  Chorismate => Anthranilate. Chorismate + L-Glutamine <=> Anthranilate + Pyruvate + L-Glutamate (R00986, EC 4.1.3.27). Catalysed by anthranilate synthase component I: Swit_2352; anthranilate synthase component II: Swit_3227.
  Phenazine-1-carboxylate => 1-Hydroxyphenazine. Phenazine-1-carboxylate + NADH + Oxygen + H+ <=> 1-Hydroxyphenazine + NAD+ + CO2 + H2O (R11578, EC 1.14.13.218). Catalysed by 5-methylphenazine-1-carboxylate 1-monooxygenase: Swit_3061.
